MapMan bin: Protein biosynthesis > ribosome biogenesis > large ribosomal subunit (LSU) > LSU processome > pre-60S ribosomal subunit nuclear assembly > assembly factor (RID3)
Species: Eragrostis curvula
Database: MapMan bin assignment (PLAZA 5.0)
Identifier: 17.1.2.2.1.13
Parent bin: Protein biosynthesis > ribosome biogenesis > large ribosomal subunit (LSU) > LSU processome > pre-60S ribosomal subunit nuclear assembly

Genes assigned to this bin (5):
EJB05_05983, EJB05_23489, EJB05_51073, EJB05_51085, EJB05_51567
